A KEGG organism pathway
Organism: Bifidobacterium pseudocatenulatum (Prokaryotes > Bacteria > Actinomycetota > Bifidobacterium)
Genes are placed on KEGG's reference pathway by orthology. The organism may not use every step.

Reactions
* L-Alanine <=> D-Alanine (R00401, EC 5.1.1.1). Catalysed by alanine racemase: BBPC_0536.
* D-Alanine => D-Alanyl-D-alanine. ATP + 2 D-Alanine <=> ADP + Orthophosphate + D-Alanyl-D-alanine (R01150, EC 6.3.2.4). Catalysed by D-alanine-D-alanine ligase: BBPC_0195.
* D-Glutamate => UDP-N-acetylmuramoyl-L-alanyl-D-glutamate. ATP + UDP-N-acetylmuramoyl-L-alanine + D-Glutamate <=> ADP + Orthophosphate + UDP-N-acetylmuramoyl-L-alanyl-D-glutamate (R02783, EC 6.3.2.9). Catalysed by UDP-N-acetylmuramoylalanine--D-glutamate ligase: BBPC_1270.
* L-Glutamate <=> D-Glutamate (R00260, EC 5.1.1.3). Catalysed by glutamate racemase: BBPC_1348.
* LL-2,6-Diaminoheptanedioate <=> meso-2,6-Diaminoheptanedioate (R02735, EC 5.1.1.7). Catalysed by diaminopimelate epimerase: BBPC_1347.
* meso-2,6-Diaminoheptanedioate => L-Lysine. meso-2,6-Diaminoheptanedioate <=> L-Lysine + CO2 (R00451, EC 4.1.1.20). Catalysed by diaminopimelate decarboxylase: BBPC_1569.

Name of this pathway: D-Amino acid metabolism - Bifidobacterium pseudocatenulatum
KEGG pathway bpsc00470
Class: Metabolism > Metabolism of other amino acids
